Citric Acid Cycle in Celeribacter indicus P73
Subsystem of EMBL GEMs Celeribacter indicus P73, a genome-scale metabolic model of Celeribacter indicus P73. It holds 10 reactions and 12 genes.
The model file names no subsystems; reactions are grouped by the subsystem or pathway that their identifiers have in BiGG, VMH, KEGG or MetaCyc, so a group may be only a fragment of its pathway.

1. Oxoglutarate dehydrogenase (dihydrolipoamide S-succinyltransferase), EC 2.3.1.61
   CoA + S Succinyldihydrolipoamide -> Succinyl-CoA + Dihydrolipoamide  (cytosol)
   Genes: WP_043870888.1

2. Succinyl-CoA synthetase (ADP-forming), EC 6.2.1.5
   ATP + CoA + Succinate <-> ADP + Phosphate + Succinyl-CoA  (cytosol)
   Genes: (WP_043870885.1 and WP_043870886.1) or (WP_043870886.1 and WP_043870952.1)

3. Fumarase, EC 4.2.1.2
   Fumarate + H2O <-> L-Malate  (cytosol)
   Genes: WP_043869826.1

4. Malate dehydrogenase, EC 1.1.1.37
   L-Malate + NAD+ <-> H+ + NADH + Oxaloacetate  (cytosol)
   Genes: WP_043870368.1 or WP_043870884.1

5. Citrate synthase, EC 2.3.3.3
   Acetyl-CoA + H2O + Oxaloacetate -> Citrate + CoA + H+  (cytosol)
   Genes: WP_043869207.1

6. Aconitase, EC 4.2.1.3
   Citrate <-> Isocitrate  (cytosol)
   Genes: WP_043869248.1

7. Aconitase (half-reaction B, Isocitrate hydro-lyase), EC 4.2.1.3
   Cis-Aconitate + H2O <-> Isocitrate  (cytosol)
   Genes: WP_043869248.1

8. Isocitrate dehydrogenase (NADP), EC 1.1.1.42
   Isocitrate + NADP+ <-> 2-Oxoglutarate + CO2 + NADPH  (cytosol)
   Genes: WP_043869121.1 or WP_043869606.1

9. Aconitase (half-reaction A, Citrate hydro-lyase), EC 4.2.1.3
   Citrate <-> Cis-Aconitate + H2O  (cytosol)
   Genes: WP_043869248.1

10. Succinate dehydrogenase, EC 1.3.5.1
   FADH2 + Fumarate -> FAD + Succinate  (cytosol)
   Genes: WP_043869726.1

Genes: WP_043869248.1, WP_043870888.1, WP_043869207.1, WP_043869826.1, WP_043869121.1, WP_043869606.1, WP_043870368.1, WP_043870884.1, WP_043869726.1, WP_043870885.1, WP_043870886.1, WP_043870952.1